L-methionine biosynthesis via salvage pathway in Kosmotoga arenicorallina S304

Class: Amino-acid biosynthesis. Proteins placed by automatic annotation (unreviewed entries).

Sub-pathway: L-methionine from S-methyl-5-thio-alpha-D-ribose 1-phosphate
Step 1 of 6: S-methyl-5-thioribose-1-phosphate isomerase (EC 5.3.1.23). Genes: mtnA (AT15_07715, A0A182C7A8)
  5-(methylsulfanyl)-alpha-D-ribose 1-phosphate = 5-(methylsulfanyl)-D-ribulose 1-phosphate [RHEA:19989]
